L-methionine biosynthesis via de novo pathway in Janibacter melonis

Class: Amino-acid biosynthesis. Proteins placed by automatic annotation (unreviewed entries).

Sub-pathway: L-homocysteine from O-succinyl-L-homoserine
Step 1 of 1. Genes: metZ (AWH69_08890, A0A176QEH8)
  O-succinyl-L-homoserine + hydrogen sulfide = L-homocysteine + succinate [RHEA:27826]

Sub-pathway: L-homoserine from L-aspartate
Step 1 of 3: aspartate kinase (EC 2.7.2.4). Genes: AWH69_05315 (A0A176QCJ1)
  L-aspartate + ATP = 4-phospho-L-aspartate + ADP [RHEA:23776]
Step 2 of 3: aspartate-semialdehyde dehydrogenase (EC 1.2.1.11). Genes: asd (AWH69_08660, A0A176QE62)
  L-aspartate 4-semialdehyde + phosphate + NADP(+) = 4-phospho-L-aspartate + NADPH + H(+) [RHEA:24284]
Step 3 of 3: homoserine dehydrogenase (EC 1.1.1.3). Genes: AWH69_15115 (A0A176Q983)
  L-homoserine + NAD(+) = L-aspartate 4-semialdehyde + NADH + H(+) [RHEA:15757]
  L-homoserine + NADP(+) = L-aspartate 4-semialdehyde + NADPH + H(+) [RHEA:15761]

Sub-pathway: L-methionine from L-homocysteine (MetH route)
Step 1 of 1: methionine synthase (EC 2.1.1.13). Genes: AWH69_11975 (A0A176QC79)
  (6S)-5-methyl-5,6,7,8-tetrahydrofolate + L-homocysteine = (6S)-5,6,7,8-tetrahydrofolate + L-methionine [RHEA:11172]

Sub-pathway: O-acetyl-L-homoserine from L-homoserine
Step 1 of 1: homoserine O-acetyltransferase (EC 2.3.1.31). Genes: metXA (AWH69_10270, A0A176QC96)
  L-homoserine + acetyl-CoA = O-acetyl-L-homoserine + CoA [RHEA:13701]
